Pathway: Two-component system - Thermobispora bispora
KEGG pathway tbi02020
Organism: Thermobispora bispora (Prokaryotes > Bacteria > Actinomycetota > Thermobispora)
The steps and any description are KEGG's general ones. This genome's genes are matched to them by orthology.
Class: Environmental Information Processing > Signal transduction

[Interactions and regulation (reference wiring, genes placed by orthology)]
* Orthophosphate is linked to Tbis_0039 [phoR] (relation type not given).
* Orthophosphate is linked to Tbis_0498 [senX3] (relation type not given).
* Tbis_0498 [senX3] activates Tbis_0499 [regX3] by phosphorylation.
* Tbis_0499 [regX3] induces expression of Tbis_2933 [pstS] and Tbis_0498 [senX3].
* CO is linked to Tbis_1654 [devS] (relation type not given).
* Tbis_1654 [devS] activates Tbis_3505 [devR] by phosphorylation.
* Nitric oxide is linked to Tbis_1654 [devS] (relation type not given).
* Hydrogen is linked to the complex of Tbis_3223 [hupU] + Tbis_3224 [hupV] (relation type not given).

[Genes]
* Tbis_0923: Malate dehydrogenase (oxaloacetate-decarboxylating) [K00027; EC 1.1.1.38]
* Tbis_2900: Malate dehydrogenase (oxaloacetate-decarboxylating) [K00027; EC 1.1.1.38]
* Tbis_0736: cytochrome bd ubiquinol oxidase subunit I [K00425; EC 7.1.1.7]
* Tbis_2750: cytochrome bd ubiquinol oxidase subunit I [K00425; EC 7.1.1.7]
* Tbis_0737: cytochrome bd ubiquinol oxidase subunit II [K00426; EC 7.1.1.7]
* Tbis_2749: cytochrome d ubiquinol oxidase, subunit II [K00426; EC 7.1.1.7]
* Tbis_0433: acetyl-CoA acetyltransferase [K00626; EC 2.3.1.9]
* Tbis_0531: acetyl-CoA acetyltransferase [K00626; EC 2.3.1.9]
* Tbis_0917: acetyl-CoA acetyltransferase [K00626; EC 2.3.1.9]
* Tbis_1802: acetyl-CoA acetyltransferase [K00626; EC 2.3.1.9]
* Tbis_3121: acetyl-CoA acetyltransferase [K00626; EC 2.3.1.9]
* Tbis_0447: Pectinesterase [K01051; EC 3.1.1.11]
* Tbis_1910: Alkaline phosphatase [K01113; EC 3.1.3.1]
* Tbis_2319: glycoside hydrolase family 5 [K01179; EC 3.2.1.4]
* Tbis_2830: glycoside hydrolase family 6 [K01179; EC 3.2.1.4]
* Tbis_3004: Citrate (pro-3S)-lyase [K01644; EC 4.1.3.34]
* Tbis_0160: UDP-N-acetylglucosamine 2-epimerase [K01791; EC 5.1.3.14]
* Tbis_1258: glutamine synthetase, type I [K01915; EC 6.3.1.2]
* Tbis_1262: glutamine synthetase, type I [K01915; EC 6.3.1.2]
* Tbis_1738: glutamine synthetase catalytic region [K01915; EC 6.3.1.2]
* Tbis_2933: phosphate ABC transporter, periplasmic phosphate-binding protein [K02040]
* Tbis_1977: cytochrome oxidase assembly [K02259; EC 1.17.99.9]
* Tbis_0214: type II secretion system protein E [K02283; EC 7.4.2.8]
* Tbis_0001: chromosomal replication initiator protein DnaA [K02313]
* Tbis_0969: nitrogen regulatory protein P-II 1 [K04751]
* Tbis_2625: Cytochrome-c3 hydrogenase [K06281; EC 1.12.99.6]
* Tbis_2626: NADH ubiquinone oxidoreductase 20 kDa subunit [K06282; EC 1.12.99.6]
* Tbis_1333: hydroxyisourate hydrolase [K07127; EC 3.5.2.17]
* Tbis_3194: peptidase M15B and M15C DD-carboxypeptidase VanY/endolysin [K07260; EC 3.4.17.14]
* Tbis_0039: multi-sensor signal transduction histidine kinase [K07636; EC 2.7.13.3]
* Tbis_0771: histidine kinase [K07654; EC 2.7.13.3]
* Tbis_3090: histidine kinase [K07654; EC 2.7.13.3]
* Tbis_3391: histidine kinase [K07675; EC 2.7.13.3]
* Tbis_1654: GAF sensor signal transduction histidine kinase [K07682; EC 2.7.13.3]
* Tbis_3505: two-component system, NarL family, response regulator DevR [K07695]
* Tbis_0498: histidine kinase [K07768; EC 2.7.13.3]
* Tbis_0499: two-component system, OmpR family, response regulator RegX3 [K07776]
* Tbis_0906: histidine kinase [K07778; EC 2.7.13.3]
* Tbis_1721: histidine kinase [K07778; EC 2.7.13.3]
* Tbis_2117: conserved hypothetical protein [K07795]
* Tbis_1904: putative serine protease PepD [K08372; EC 3.4.21.-]
* Tbis_0204: CRP/FNR family transcriptional regulator, cyclic AMP receptor protein [K10914]
* Tbis_0215: tight adherence protein B [K12510]
* Tbis_0216: tight adherence protein C [K12511]
* Tbis_2656: glycoside hydrolase family 6 [K19668; EC 3.2.1.91]
* Tbis_3430: ABC transporter related protein [K20490]
* Tbis_3431: hypothetical protein [K20491]
* Tbis_3223: hydrogenase (NiFe) small subunit HydA [K23548; EC 1.12.99.6]
* Tbis_3224: Cytochrome-c3 hydrogenase [K23549; EC 1.12.99.6]
* Tbis_2932: protein tyrosine phosphatase [K25307; EC 3.1.3.48]
